IMP biosynthesis via de novo pathway in Ancrocorticia populi

Class: Purine metabolism. Proteins placed by automatic annotation (unreviewed entries).

Sub-pathway: 5-amino-1-(5-phospho-D-ribosyl)imidazole from N(2)-formyl-N(1)-(5-phospho-D-ribosyl)glycinamide
Step 1 of 2: phosphoribosylformylglycinamidine synthase (EC 6.3.5.3). Genes: purL (DD236_08295, A0A2V1K9G1), purS (DD236_08305, A0A2V1K9M7)
  N(2)-formyl-N(1)-(5-phospho-beta-D-ribosyl)glycinamide + L-glutamine + ATP + H2O = 2-formamido-N(1)-(5-O-phospho-beta-D-ribosyl)acetamidine + L-glutamate + ADP + phosphate + H(+) [RHEA:17129]
Step 1 of 2: phosphoribosylformylglycinamidine synthase (EC 6.3.5.3); glutaminase (EC 3.5.1.2). Genes: purQ (DD236_08300, A0A2V1K469)
  N(2)-formyl-N(1)-(5-phospho-beta-D-ribosyl)glycinamide + L-glutamine + ATP + H2O = 2-formamido-N(1)-(5-O-phospho-beta-D-ribosyl)acetamidine + L-glutamate + ADP + phosphate + H(+) [RHEA:17129]
  L-glutamine + H2O = L-glutamate + NH4(+) [RHEA:15889]
Step 2 of 2: phosphoribosylformylglycinamidine cyclo-ligase (EC 6.3.3.1). Genes: purM (DD236_08270, A0A2V1K7W1)
  2-formamido-N(1)-(5-O-phospho-beta-D-ribosyl)acetamidine + ATP = 5-amino-1-(5-phospho-beta-D-ribosyl)imidazole + ADP + phosphate + H(+) [RHEA:23032]

Sub-pathway: 5-amino-1-(5-phospho-D-ribosyl)imidazole-4-carboxylate from 5-amino-1-(5-phospho-D-ribosyl)imidazole (N5-CAIR route)
Step 1 of 2: 5-(carboxyamino)imidazole ribonucleotide synthase (EC 6.3.4.18). Genes: purK (DD236_03230, A0A2V1KAS1)
  5-amino-1-(5-phospho-beta-D-ribosyl)imidazole + hydrogencarbonate + ATP = 5-carboxyamino-1-(5-phospho-D-ribosyl)imidazole + ADP + phosphate + 2 H(+) [RHEA:19317]
Step 2 of 2: 5-(carboxyamino)imidazole ribonucleotide mutase (EC 5.4.99.18). Genes: purE (DD236_03235, A0A2V1KCK0)
  5-carboxyamino-1-(5-phospho-D-ribosyl)imidazole + H(+) = 5-amino-1-(5-phospho-D-ribosyl)imidazole-4-carboxylate [RHEA:13193]

Sub-pathway: 5-amino-1-(5-phospho-D-ribosyl)imidazole-4-carboxamide from 5-amino-1-(5-phospho-D-ribosyl)imidazole-4-carboxylate
Step 1 of 2: phosphoribosylaminoimidazolesuccinocarboxamide synthase (EC 6.3.2.6). Genes: purC (DD236_08310, A0A2V1K7B4)
  5-amino-1-(5-phospho-D-ribosyl)imidazole-4-carboxylate + L-aspartate + ATP = (2S)-2-[5-amino-1-(5-phospho-beta-D-ribosyl)imidazole-4-carboxamido]succinate + ADP + phosphate + 2 H(+) [RHEA:22628]
Step 2 of 2: adenylosuccinate lyase (EC 4.3.2.2). Genes: DD236_08930 (A0A2V1K7A6)
  (2S)-2-[5-amino-1-(5-phospho-beta-D-ribosyl)imidazole-4-carboxamido]succinate = 5-amino-1-(5-phospho-beta-D-ribosyl)imidazole-4-carboxamide + fumarate [RHEA:23920]
  N(6)-(1,2-dicarboxyethyl)-AMP = fumarate + AMP [RHEA:16853]

Sub-pathway: IMP from 5-formamido-1-(5-phospho-D-ribosyl)imidazole-4-carboxamide
Step 1 of 1: IMP cyclohydrolase (EC 3.5.4.10); phosphoribosylaminoimidazolecarboxamide formyltransferase (EC 2.1.2.3). Genes: purH (DD236_04110, A0A2V1KE13)
  IMP + H2O = 5-formamido-1-(5-phospho-D-ribosyl)imidazole-4-carboxamide [RHEA:18445]
  (6R)-10-formyltetrahydrofolate + 5-amino-1-(5-phospho-beta-D-ribosyl)imidazole-4-carboxamide = 5-formamido-1-(5-phospho-D-ribosyl)imidazole-4-carboxamide + (6S)-5,6,7,8-tetrahydrofolate [RHEA:22192]

Sub-pathway: N(1)-(5-phospho-D-ribosyl)glycinamide from 5-phospho-alpha-D-ribose 1-diphosphate
Step 1 of 2: amidophosphoribosyltransferase (EC 2.4.2.14). Genes: purF (DD236_08275, A0A2V1K9C6)
  5-phospho-beta-D-ribosylamine + L-glutamate + diphosphate = 5-phospho-alpha-D-ribose 1-diphosphate + L-glutamine + H2O [RHEA:14905]
Step 2 of 2: phosphoribosylamine--glycine ligase (EC 6.3.4.13). Genes: purD (DD236_08315, A0A2V1K8Q7)
  5-phospho-beta-D-ribosylamine + glycine + ATP = N(1)-(5-phospho-beta-D-ribosyl)glycinamide + ADP + phosphate + H(+) [RHEA:17453]

Sub-pathway: formate from 10-formyl-5,6,7,8-tetrahydrofolate
Step 1 of 1: formyltetrahydrofolate deformylase (EC 3.5.1.10). Genes: purU (DD236_01875, A0A2V1KDZ8)
  (6R)-10-formyltetrahydrofolate + H2O = (6S)-5,6,7,8-tetrahydrofolate + formate + H(+) [RHEA:19833]
